Organism: Bacillus coahuilensis p1.1.43. Proteins placed by automatic annotation (unreviewed entries).

Sub-pathway: (S)-lactate from pyruvate
Step 1 of 1: L-lactate dehydrogenase (EC 1.1.1.27). Genes: ldh (Q75_09950, A0A147K7D1), ldh (Q75_03410, A0A147KB67)
  (S)-lactate + NAD(+) = pyruvate + NADH + H(+) [RHEA:23444]

Pathway: pyruvate fermentation to lactate (fermentation) in Bacillus coahuilensis p1.1.43.
